Oxidative Phosphorylation in Streptomyces indicus CGMCC 4 5727
Subsystem of EMBL GEMs Streptomyces indicus CGMCC 4 5727, a genome-scale metabolic model of Streptomyces indicus CGMCC 4 5727. It holds 20 reactions and 38 genes.
The model file names no subsystems; reactions are grouped by the subsystem or pathway that their identifiers have in BiGG, VMH, KEGG or MetaCyc, so a group may be only a fragment of its pathway.

- 2 H+ [cytosol] + 0.5 O2 [cytosol] + Ubiquinol-8 [cytosol] → H2O [cytosol] + Ubiquinone-8 [cytosol] + 2 H+ [extracellular space]. Cytochrome oxidase bd (ubiquinol-8: 2 protons), encoded by WP_093607496.1 and WP_093614301.1 and WP_093614303.1 and WP_093614305.1.
- Formate [cytosol] + 3 H+ [cytosol] + Ubiquinone-8 [cytosol] → CO2 [cytosol] + Ubiquinol-8 [cytosol] + 2 H+ [extracellular space]. Formate dehydrogenase (quinone-8: 2 protons) (EC 1.2.2.1), encoded by WP_093607208.1.
- Ubiquinone-8 [cytosol] + D-Glucose [periplasm] + H2O [periplasm] → Ubiquinol-8 [cytosol] + D-Gluconate [periplasm] + H+ [periplasm]. Glucose dehydrogenase (ubiquinone-8 as acceptor) (periplasm), encoded by WP_093606746.1 or WP_093608013.1.
- L-Lactate + Ubiquinone-8 → Pyruvate + Ubiquinol-8 in the cytosol. L-Lactate dehydrogenase (ubiquinone) (EC 1.1.2.3), encoded by WP_093610393.1 or (WP_093606882.1 and WP_093606883.1 and WP_093606884.1).
- H2O + Pyruvate + Ubiquinone-8 → Acetate + CO2 + Ubiquinol-8 in the cytosol. Pyruvate oxidase, encoded by WP_093606896.1 or WP_093607591.1.
- H+ + NADH + Ubiquinone-8 → NAD+ + Ubiquinol-8 in the cytosol. NADH dehydrogenase (ubiquinone-8 ), encoded by WP_093612083.1.
- 2-Demethylmenaquinone 8 + H+ + NADH → 2-Demethylmenaquinol 8 + NAD+ in the cytosol. NADH dehydrogenase (demethylmenaquinone-8 & 0 protons), encoded by WP_093612083.1.
- H+ + NADPH + Ubiquinone-8 → NADP+ + Ubiquinol-8 in the cytosol. NADPH Quinone Reductase (Ubiquinone-8), encoded by WP_093607562.1 or WP_093608122.1 or WP_093616206.1.
- 2-Demethylmenaquinone 8 + H+ + NADPH → 2-Demethylmenaquinol 8 + NADP+ in the cytosol. NADPH Quinone Reductase (2-Demethylmenaquinone-8), encoded by WP_093608122.1.
- 2 H+ [cytosol] + Nitrate [cytosol] + Ubiquinol-8 [cytosol] → H2O [cytosol] + Nitrite [cytosol] + Ubiquinone-8 [cytosol] + 2 H+ [extracellular space]. Nitrate reductase (Ubiquinol-8), encoded by WP_093607252.1 and WP_093607253.1 and WP_093607255.1 and WP_093615019.1.
- 5 H+ + 3 NADH + Nitrite → 2 H2O + 3 NAD+ + Ammonium in the cytosol. Nitrite Reductase (NADH) (EC 1.7.1.4), encoded by WP_093607615.1 and WP_093612890.1 and WP_093613253.1.
- H+ + NADPH + Ubiquinone → NADP+ + Ubiquinol in the cytosol. QRr, encoded by WP_093612643.1.
- H+ + NADPH + Oxidized thioredoxin → NADP+ + Reduced thioredoxin in the cytosol. Thioredoxin reductase (NADPH) (EC 1.8.1.9), encoded by WP_093606954.1 or WP_093607705.1 or WP_093614390.1.
- 2 H+ [cytosol] + 2 Ferricytochrome c [cytosol] + Ubiquinol [cytosol] → 2 H+ [extracellular space] + 2 Ferrocytochrome c C42H53FeN8O6S2 [cytosol] + Ubiquinone [cytosol]. CYO1a, encoded by WP_093609507.1 and WP_093609509.1 and WP_093609511.1.
- 0.5 O2 + 2 Ferrocytochrome c C42H53FeN8O6S2 → H2O + 2 Ferricytochrome c in the cytosol. CYO1b, encoded by WP_093609495.1 and WP_093609497.1 and WP_093609505.1 and WP_093614742.1.
- 2 H+ [cytosol] + Menaquinol 8 [cytosol] + 0.5 O2 [cytosol] → H2O [cytosol] + Menaquinone 8 [cytosol] + 2 H+ [periplasm]. Cytochrome oxidase bd (menaquinol-8: 2 protons) (periplasm), encoded by WP_093610456.1 and WP_093611440.1 and WP_093614301.1 and WP_093614303.1.
- L-Lactate + Menaquinone 8 → Menaquinol 8 + Pyruvate in the cytosol. L-Lactate dehydrogenase (menaquinone) (EC 1.1.2.3), encoded by WP_093610393.1 or (WP_093606882.1 and WP_093606883.1 and WP_093606884.1).
- 2 H+ [cytosol] + Menaquinol 8 [cytosol] + Nitrate [cytosol] → H2O [cytosol] + Menaquinone 8 [cytosol] + Nitrite [cytosol] + 2 H+ [extracellular space]. Nitrate reductase (Menaquinol-8), encoded by WP_093607252.1 and WP_093607253.1 and WP_093607255.1 and WP_093615019.1.
- H+ + Menaquinone 8 + NADH → Menaquinol 8 + NAD+ in the cytosol. NADH dehydrogenase (menaquinone-8 & 0 protons), encoded by WP_093612083.1 or WP_093618131.1.
- H+ + Menaquinone 8 + NADPH → Menaquinol 8 + NADP+ in the cytosol. NADPH Quinone Reductase (Menaquinone-8), encoded by WP_093608122.1 or WP_093618131.1.

Genes: WP_093609507.1, WP_093609509.1, WP_093609511.1, WP_093609495.1, WP_093609497.1, WP_093609505.1, WP_093614742.1, WP_093607496.1, WP_093614301.1, WP_093614303.1, WP_093614305.1, WP_093610456.1, WP_093611440.1, WP_093607208.1, WP_093606746.1, WP_093608013.1, WP_093610393.1, WP_093606882.1, WP_093606883.1, WP_093606884.1, WP_093612083.1, WP_093618131.1, WP_093607562.1, WP_093608122.1, WP_093616206.1, WP_093607252.1, WP_093607253.1, WP_093607255.1, WP_093615019.1, WP_093607615.1, WP_093612890.1, WP_093613253.1, WP_093606896.1, WP_093607591.1, WP_093612643.1, WP_093606954.1, WP_093607705.1, WP_093614390.1